Urea degradation in Caballeronia fortuita

Class: Nitrogen metabolism. Proteins placed by automatic annotation (unreviewed entries).

Sub-pathway: CO(2) and NH(3) from urea (urease route)
Step 1 of 1: urease (EC 3.5.1.5). Genes: ureB (AWB77_03002, A0A158BMJ3), ureC (AWB77_03003, A0A158BMK5), ureA (AWB77_03001, A0A158BMS0)
  urea + 2 H2O + H(+) = hydrogencarbonate + 2 NH4(+) [RHEA:20557]
